A KEGG organism pathway
Organism: Scytonema sp. HK-05 (Prokaryotes > Bacteria > Cyanobacteriota > Scytonema)
Projected from a reference pathway through KEGG orthologs, so not all of it need apply to this organism.

Genes
  SAMD_04650: DNA polymerase III alpha subunit [K02337; EC 2.7.7.7]
  SAMD_62100: DNA polymerase III alpha subunit [K02337; EC 2.7.7.7]
  SAMD_43980: DNA polymerase III gamma and tau subunits [K02343; EC 2.7.7.7]
  SAMD_67860: DNA polymerase III, delta prime subunit [K02341; EC 2.7.7.7]
  SAMD_68210: DNA polymerase III subunit delta [K02340; EC 2.7.7.7]
  SAMD_00980: DNA polymerase III beta subunit [K02338; EC 2.7.7.7]
  SAMD_57770: replicative DNA helicase [K02314; EC 5.6.2.3]
  SAMD_78360: DnaB helicase [K02314; EC 5.6.2.3]
  SAMD_04860: DNA primase [K02316; EC 2.7.7.101]
  SAMD_31540: single-strand DNA-binding protein [K03111]
  SAMD_53540: ribonuclease H [K03469; EC 3.1.26.4]
  SAMD_24190: ribonuclease HII/HIII [K03470; EC 3.1.26.4]
  SAMD_34580: DNA polymerase I [K02335; EC 2.7.7.7]
  SAMD_10570: DNA ligase [K01972; EC 6.5.1.2]

This pathway is DNA replication - Scytonema sp. HK-05.
KEGG pathway scyt03030
Class: Genetic Information Processing > Replication and repair
